Arabinogalactan biosynthesis - Mycobacterium - Caulobacter segnis
KEGG pathway cse00572
Organism: Caulobacter segnis (Prokaryotes > Bacteria > Alphaproteobacteria > Caulobacter)
Genes are placed on KEGG's reference pathway by orthology. The organism may not use every step.
Class: Metabolism > Glycan biosynthesis and metabolism

Just like lipoarabinomannan (map00571), arabinogalactan (AG) is a major heteropolysaccharide found on the mycobacterium cell wall. AG consists of a linear galactan chain of galactofuranosyl (Galf) residues covalently connected to peptidoglycan (PG), with branches of three similar arabinan chains comprising arabinofuranosyl (Araf) residues. The non-reducing ends of arabinans are often covalently attached to the long fatty acids of mycolic acids. Thus, the covalently linked network of PG and mycolylated AG, termed the mycolyl-arabinogalactan-peptidoglycan (mAGP) complex, forms an exceptionally robust cell wall and provides a permeability barrier to antibiotics.

Reactions
GlcNAc-pyrophosphoryldecaprenol + dTDP-L-rhamnose => Rhamnosyl-N-acetyl-glucosaminyl-decaprenyl diphosphate. dTDP-L-rhamnose + GlcNAc-pyrophosphoryldecaprenol <=> dTDP + Rhamnosyl-N-acetyl-glucosaminyl-decaprenyl diphosphate (R12077, EC 2.4.1.289). Catalysed by N-acetylglucosaminyl-diphospho-decaprenol L-rhamnosyltransferase: Cseg_1351.

Compounds on the reference map, across all species
Arabinogalactan; Decaprenol phosphate; dTDP-L-rhamnose; Crosslinked peptidoglycan; AGP; Mycobacterial trehalose monomycolate; Trehalose monomycolate; mAGP; UDP-N-acetyl-D-glucosamine; GlcNAc-pyrophosphoryldecaprenol; Rhamnosyl-N-acetyl-glucosaminyl-decaprenyl diphosphate; Glycolipid 3; Glycolipid 4; Glycolipid 5; C50-P-P-GlcNAc-Rha-linked galactan polymer; (Araf)1 (Galf)12 (GlcNAc)1 (LRha)1 (PP-C50)1; UDP-alpha-D-galactofuranose

Related pathways
Mycolic acid biosynthesis; Amino sugar and nucleotide sugar metabolism; Polyketide sugar unit biosynthesis; Peptidoglycan biosynthesis
